# Ribosome biogenesis in eukaryotes - Pseudomonas salmasensis
KEGG pathway psam03008
Organism: Pseudomonas salmasensis (Prokaryotes > Bacteria > other Gammaproteobacteria > Pseudomonas)
Genes are placed on KEGG's reference pathway by orthology. The organism may not use every step.
Only part of this genome's gene assignments is listed here.
Class: Genetic Information Processing > Translation

Genes
* rnc (HU731_021410): ribonuclease III [K03685; EC 3.1.26.3]
* HU731_019280: serine protein kinase RIO [K07178; EC 2.7.11.1]
* orn (HU731_018575): oligoribonuclease [K13288; EC 3.1.-.-]
